Pathway: Galactose metabolism - Pendulispora brunnea
KEGG pathway pbru00052
Organism: Pendulispora brunnea (Prokaryotes > Bacteria > Myxococcota > Pendulispora)
Projected from a reference pathway through KEGG orthologs, so not all of it need apply to this organism.
Only part of this genome's gene assignments is listed here.
Class: Metabolism > Carbohydrate metabolism

## Galactose degradation, Leloir pathway, galactose => alpha-D-glucose-1P (module M00632, complete in this genome)
(1) D-Galactose <=> alpha-D-Galactose (R10619, EC 5.1.3.3). Catalysed by aldose 1-epimerase: LZC95_43025.
(2) alpha-D-Galactose => alpha-D-Galactose 1-phosphate. ATP + alpha-D-Galactose <=> ADP + alpha-D-Galactose 1-phosphate (R01092, EC 2.7.1.6). Catalysed by galactokinase: galK (LZC95_23995).
(3) alpha-D-Galactose 1-phosphate + UDP-glucose <=> UDP-alpha-D-galactose + D-Glucose 1-phosphate. UDP-glucose + alpha-D-Galactose 1-phosphate <=> D-Glucose 1-phosphate + UDP-alpha-D-galactose (R00955, EC 2.7.7.12). Catalysed by UDPglucose--hexose-1-phosphate uridylyltransferase: galT (LZC95_23990).
(4) UDP-alpha-D-galactose <=> UDP-glucose. Reaction R00291.

## Further reactions
D-Tagatose 6-phosphate <=> D-Tagatose 1,6-bisphosphate. D-Tagatose 6-phosphate + ATP <=> D-Tagatose 1,6-bisphosphate + ADP (R03236, EC 2.7.1.11). Catalysed by ATP-dependent phosphofructokinase / diphosphate-dependent phosphofructokinase: LZC95_46245.
Lactose => alpha-D-Glucose + D-Galactose. Lactose + H2O <=> alpha-D-Glucose + D-Galactose (R01678, EC 3.2.1.23). Catalysed by beta-galactosidase: LZC95_03800.
alpha-D-Glucose <=> alpha-D-Glucose 6-phosphate. ATP + alpha-D-Glucose <=> ADP + alpha-D-Glucose 6-phosphate (R01786, EC 2.7.1.2). Catalysed by glucokinase: glk (LZC95_18785).
Galactan => D-Galactose. Galactan + H2O <=> D-Galactose + Galactan (R01105, EC 3.2.1.23). Catalysed by beta-galactosidase: LZC95_03800.
alpha-D-Galactosyl-(1->3)-1D-myo-inositol <=> D-Galactose + myo-Inositol. alpha-D-Galactosyl-(1->3)-1D-myo-inositol + H2O <=> myo-Inositol + D-Galactose (R01194, EC 3.2.1.22). Catalysed by alpha-galactosidase: LZC95_32840.
Raffinose => Sucrose. Raffinose + H2O <=> D-Galactose + Sucrose (R01103, EC 3.2.1.22). Catalysed by alpha-galactosidase: LZC95_32840.
Melibiose => D-Galactose + D-Glucose. Melibiose + H2O <=> D-Galactose + D-Glucose (R01101, EC 3.2.1.22). Catalysed by alpha-galactosidase: LZC95_32840.
Stachyose => D-Galactose + Raffinose. Stachyose + H2O <=> Raffinose + D-Galactose (R03634, EC 3.2.1.22). Catalysed by alpha-galactosidase: LZC95_32840.
D-Gal alpha 1->6D-Gal alpha 1->6D-Glucose => Melibiose + D-Galactose. D-Gal alpha 1->6D-Gal alpha 1->6D-Glucose + H2O <=> D-Galactose + Melibiose (R05549, EC 3.2.1.22). Catalysed by alpha-galactosidase: LZC95_32840.
3-beta-D-Galactosyl-sn-glycerol <=> Glycerol + D-Galactose. 3-beta-D-Galactosyl-sn-glycerol + H2O <=> D-Galactose + Glycerol (R01104, EC 3.2.1.22). Catalysed by alpha-galactosidase: LZC95_32840.
Epimelibiose <=> D-Mannose + D-Galactose. Epimelibiose + H2O <=> D-Mannose + D-Galactose (R01329, EC 3.2.1.22). Catalysed by alpha-galactosidase: LZC95_32840.
Melibiitol <=> D-Sorbitol + D-Galactose. Melibiitol + H2O <=> D-Sorbitol + D-Galactose (R02926, EC 3.2.1.22). Catalysed by alpha-galactosidase: LZC95_32840.

## Modules complete in this genome
Galactose degradation, Leloir pathway, galactose => alpha-D-glucose-1P (M00632)
UDP-Gal biosynthesis, Gal => UDP-Gal (M00554)
